Organism: Aegotheles bennettii. Proteins placed by automatic annotation (unreviewed entries).

Member. Genes: Inpp4b_1 (AEGBEN_R14458, A0A7K6UBC5)
  1D-myo-inositol 3,4-bisphosphate + H2O = 1D-myo-inositol 3-phosphate + phosphate [RHEA:43388]
Member. Genes: Inpp4a (AEGBEN_R07639, A0A7K6U062)
  1D-myo-inositol 1,3,4-trisphosphate + H2O = 1D-myo-inositol 1,3-bisphosphate + phosphate [RHEA:43392]
  1D-myo-inositol 3,4-bisphosphate + H2O = 1D-myo-inositol 3-phosphate + phosphate [RHEA:43388]

Pathway: phosphatidylinositol signaling pathway (signal transduction) in Aegotheles bennettii.
